Phospholipid metabolism in Rossellomorea marisflavi

Class: Lipid metabolism. Proteins placed by automatic annotation (unreviewed entries).

Member: acyl phosphate:glycerol-3-phosphate acyltransferase (EC 2.3.1.275). Genes: plsY (AF331_04985, A0A0M0GPX3)
  an acyl phosphate + sn-glycerol 3-phosphate = a 1-acyl-sn-glycero-3-phosphate + phosphate [RHEA:34075]
Member: phosphate acyltransferase (EC 2.3.1.274). Genes: plsX (AF331_06695, A0A0M0GQM5)
  a fatty acyl-[ACP] + phosphate = an acyl phosphate + holo-[ACP] [RHEA:42292]
